MapMan bin: Protein modification > phosphorylation > protein aspartate phosphatase superfamily > FCP phosphatase families > subcluster J phosphatase
Species: Musa acuminata
Database: MapMan bin assignment (PLAZA 5.0)
Identifier: 18.4.26.1.8
Parent bin: Protein modification > phosphorylation > protein aspartate phosphatase superfamily > FCP phosphatase families

Genes assigned to this bin (1):
- Ma05_g28330
